Protein biosynthesis > organelle machinery > mitochondrial ribosome > small ribosomal subunit proteome > component mtRPS19
Brassica rapa, MapMan bin assignment (PLAZA 5.0)

Identifier: 17.7.1.2.17
Parent bin: Protein biosynthesis > organelle machinery > mitochondrial ribosome > small ribosomal subunit proteome

Genes assigned to this bin (3):
- BraA07t28644Z
- BraA01t03249Z
- BraA03t13476Z
